Ligand: faslg
Organism: Danio rerio

Receptors in cell-cell communication lists:
1. fas: listed by ConnectomeDB2025; inferred from the human pair; PMID 12887920, 9126929, 9228058